EMBL GEMs Salipaludibacillus aurantiacus S9: Purine metabolism
Organism: Salipaludibacillus aurantiacus S9
4 reactions and 3 genes.
The model file names no subsystems; reactions are grouped by the subsystem or pathway that their identifiers have in BiGG, VMH, KEGG or MetaCyc, so a group may be only a fragment of its pathway.

- Allantoin [extracellular space] + H+ [extracellular space] <=> Allantoin [cytosol] + H+ [cytosol]. Allantoin transport in via proton symport, no gene assigned.
- ATP + Deoxyadenosine => ADP + DAMP + H+ in the cytosol. Deoxyadenosine kinase (EC 2.7.1.76), encoded by WP_093047056.1.
- ATP + Deoxyguanosine => ADP + DGMP + H+ in the cytosol. Deoxyguanosine kinase (EC 2.7.1.113, 2.7.1.145, 2.7.1.74), encoded by WP_093047055.1.
- ATP + IDP => ADP + ITP in the cytosol. Nucleoside diphosphate kinase  ATPIDP (EC 2.7.4.6), encoded by WP_093047130.1.

Genes: WP_093047056.1, WP_093047055.1, WP_093047130.1